Organism: Caldicellulosiruptor obsidiansis OB47. Proteins placed by automatic annotation (unreviewed entries).

Sub-pathway: L-serine from 3-phospho-D-glycerate
Step 1 of 3: phosphoglycerate dehydrogenase (EC 1.1.1.95); 2-oxoglutarate reductase (EC 1.1.1.399). Genes: COB47_1906 (D9TG54)
  (2R)-3-phosphoglycerate + NAD(+) = 3-phosphooxypyruvate + NADH + H(+) [RHEA:12641]
  (R)-2-hydroxyglutarate + NAD(+) = 2-oxoglutarate + NADH + H(+) [RHEA:49612]

Pathway: L-serine biosynthesis (amino-acid biosynthesis) in Caldicellulosiruptor obsidiansis OB47.
